Succinyl-CoA degradation in Dracunculus medinensis

Class: Ketone metabolism. Proteins placed by automatic annotation (unreviewed entries).

Sub-pathway: acetoacetyl-CoA from succinyl-CoA
Step 1 of 1: 3-oxoacid CoA-transferase (EC 2.8.3.5). Genes: DME_LOCUS3051 (A0A0N4UN61)
  a 3-oxo acid + succinyl-CoA = a 3-oxoacyl-CoA + succinate [RHEA:24564]
